Tricarboxylic acid cycle in Winogradskyella eximia

Class: Carbohydrate metabolism. Proteins placed by automatic annotation (unreviewed entries).

Sub-pathway: (S)-malate from fumarate
Step 1 of 1: fumarate hydratase (EC 4.2.1.2). Genes: fumC (DFQ10_102263, A0A3D9H7B3)
  (S)-malate = fumarate + H2O [RHEA:12460]

Sub-pathway: oxaloacetate from (S)-malate (quinone route)
Step 1 of 1: malate dehydrogenase (quinone) (EC 1.1.5.4). Genes: mqo (DFQ10_102345, A0A3D9H7M0)
  (S)-malate + a quinone = a quinol + oxaloacetate [RHEA:46012]

Sub-pathway: isocitrate from oxaloacetate
Step 1 of 2: citrate synthase (unknown stereospecificity) (EC 2.3.3.16); citrate (Si)-synthase (EC 2.3.3.1). Genes: DFQ10_10962 (A0A3D9GZ29)
  oxaloacetate + acetyl-CoA + H2O = citrate + CoA + H(+) [RHEA:16845]
Step 2 of 2: aconitate hydratase (EC 4.2.1.3). Genes: DFQ10_10735 (A0A3D9H015)
  citrate = D-threo-isocitrate [RHEA:10336]

Sub-pathway: succinate from succinyl-CoA (ligase route)
Step 1 of 1: succinate--CoA ligase (ADP-forming) (EC 6.2.1.5); succinate--CoA ligase (GDP-forming) (EC 6.2.1.4). Genes: sucC (DFQ10_104175, A0A3D9H3C3), sucD (DFQ10_102188, A0A3D9H745)
  succinate + ATP + CoA = succinyl-CoA + ADP + phosphate [RHEA:17661]
  GTP + succinate + CoA = succinyl-CoA + GDP + phosphate [RHEA:22120]
